FMN biosynthesis in Mycobacterium triviale

Class: Cofactor biosynthesis. Proteins placed by automatic annotation (unreviewed entries).

Sub-pathway: FMN from riboflavin (ATP route)
Step 1 of 1: riboflavin kinase (EC 2.7.1.26); FAD synthase (EC 2.7.7.2). Genes: AWC30_14610 (A0A1X2EGA9)
  riboflavin + ATP = FMN + ADP + H(+) [RHEA:14357]
  FMN + ATP + H(+) = FAD + diphosphate [RHEA:17237]
